Glutamate biosynthesis I

Organism: Oryza punctata
Source: Plant Reactome R-OPU-1119596; GO: L-glutamate biosynthetic process (GO:0097054)

Inferred computationally, by protein orthology, from the curated rice pathway; names of forms and residue numbers follow that pathway's proteins.

Part of: Amino acid biosynthesis

Steps:

Step 1: glutamate synthase (NADPH)
L-Gln + 2OG + NADPH + H+ → 2 L-Glu + NADP+
Location: plastid stroma
Enzyme or catalyst: glutamate synthase (NADPH) [cytosol], glutamate synthase (NADPH) activity (EC 1.4.1.13)
Where:
  L-Gln = L-glutamine zwitterion
  2OG = 2-oxoglutarate(2-)
  L-Glu = L-glutamate(1-)
  glutamate synthase (NADPH) = any of OPUNC07G20790, OPUNC03G33630, OPUNC07G03310

Participating genes (3): OPUNC03G33630, OPUNC07G03310, OPUNC07G20790